Organism: Hydrocarboniclastica marina. Proteins placed by automatic annotation (unreviewed entries).

Member: 6-carboxytetrahydropterin synthase (EC 4.1.2.50). Genes: soil367_06415 (A0A4P7XF71)
  7,8-dihydroneopterin 3'-triphosphate + H2O = 6-carboxy-5,6,7,8-tetrahydropterin + triphosphate + acetaldehyde + 2 H(+) [RHEA:27966]
Member: 7-carboxy-7-deazaguanine synthase (EC 4.3.99.3). Genes: queE (soil367_00455, A0A4P7XFN5)
  6-carboxy-5,6,7,8-tetrahydropterin + H(+) = 7-carboxy-7-carbaguanine + NH4(+) [RHEA:27974]
Member: 7-cyano-7-deazaguanine synthase (EC 6.3.4.20). Genes: queC (soil367_00450, A0A4P7XCR4)
  7-carboxy-7-carbaguanine + NH4(+) + 2 ATP = 7-cyano-7-carbaguanine + 2 AMP + 2 diphosphate + 2 H(+) [RHEA:27982]

Pathway: 7-cyano-7-deazaguanine biosynthesis (purine metabolism) in Hydrocarboniclastica marina.
